Coenzyme F420 biosynthesis in Micromonospora eburnea

Class: Cofactor biosynthesis. Proteins placed by automatic annotation (unreviewed entries).

Member: phosphoenolpyruvate guanylyltransferase (EC 2.7.7.105). Genes: fbiD (GA0070604_1262, A0A1C6TX33)
  phosphoenolpyruvate + GTP + H(+) = enolpyruvoyl-2-diphospho-5'-guanosine + diphosphate [RHEA:30519]
